Acetyl-CoA biosynthesis in Parahoeflea olei

Class: Metabolic intermediate biosynthesis. Proteins placed by automatic annotation (unreviewed entries).

Sub-pathway: acetyl-CoA from acetate
Step 1 of 2: acetate kinase (EC 2.7.2.1). Genes: ackA (AWJ14_10485, A0A1C1Z119)
  acetate + ATP = acetyl phosphate + ADP [RHEA:11352]
